RNA processing > pre-mRNA splicing > spliceosome-associated non-snRNP MOS4-associated complex (MAC) > associated components > component Prp17
Secale cereale, MapMan bin assignment (PLAZA 5.0)

Identifier: 16.2.5.2.11
Parent bin: RNA processing > pre-mRNA splicing > spliceosome-associated non-snRNP MOS4-associated complex (MAC) > associated components

Genes assigned to this bin (1):
- GWHGASIY019745
